DTDP-L-rhamnose biosynthesis in Thioclava dalianensis

Class: Carbohydrate biosynthesis. Proteins placed by automatic annotation (unreviewed entries).

Member: dTDP-4-dehydrorhamnose 3,5-epimerase (EC 5.1.3.13). Genes: DL1_17190 (A0A074TF58)
  dTDP-4-dehydro-6-deoxy-alpha-D-glucose = dTDP-4-dehydro-beta-L-rhamnose [RHEA:16969]
Member: dTDP-4-dehydrorhamnose reductase (EC 1.1.1.133). Genes: DL1_11615 (A0A074T9L7), DL1_17180 (A0A074U6N4)
  dTDP-beta-L-rhamnose + NADP(+) = dTDP-4-dehydro-beta-L-rhamnose + NADPH + H(+) [RHEA:21796]
